L-lysine degradation via saccharopine pathway in Catharus fuscescens

Class: Amino-acid degradation. Proteins placed by automatic annotation (unreviewed entries).

Sub-pathway: glutaryl-CoA from L-lysine
Step 1 of 6: saccharopine dehydrogenase (NAD(+), L-glutamate-forming) (EC 1.5.1.9); saccharopine dehydrogenase (NADP(+), L-lysine-forming) (EC 1.5.1.8). Genes: Aass (CATFUS_R00641, A0A7L2CN74)
  L-saccharopine + NAD(+) + H2O = (S)-2-amino-6-oxohexanoate + L-glutamate + NADH + H(+) [RHEA:24520]
  L-saccharopine + NADP(+) + H2O = L-lysine + 2-oxoglutarate + NADPH + H(+) [RHEA:19373]

Not placed at a step:
Other members. Genes: Dlst (CATFUS_R06841, A0A7L2D0G5)
